Sphingolipid metabolism - Herbiconiux sp. L3-i23
KEGG pathway heh00600
Organism: Herbiconiux sp. L3-i23 (Prokaryotes > Bacteria > Actinomycetota > Herbiconiux)
The steps and any description are KEGG's general ones. This genome's genes are matched to them by orthology.
Class: Metabolism > Lipid metabolism

## Reactions
  Sphingosine 1-phosphate => Ethanolamine phosphate. Sphingosine 1-phosphate <=> Ethanolamine phosphate + Hexadecenal (R06516, EC 4.1.2.27). Catalysed by sphinganine-1-phosphate aldolase: L3i23_22410.
  Sphinganine 1-phosphate => Ethanolamine phosphate. Sphinganine 1-phosphate <=> Ethanolamine phosphate + Hexadecanal (R02464, EC 4.1.2.27). Catalysed by sphinganine-1-phosphate aldolase: L3i23_22410.
  Digalactosylceramide => Galactosylceramide. Digalactosylceramide + H2O <=> Galactosylceramide + D-Galactose (R04019, EC 3.2.1.22). Catalysed by alpha-galactosidase: L3i23_10730.
  Lactosylceramide => Glucosylceramide. Lactosylceramide + H2O <=> Glucosylceramide + D-Galactose (R03355, EC 3.2.1.23). Catalysed by beta-galactosidase: lacZ (L3i23_10720).
  alpha-D-Galactosyl-(1->4)-beta-D-galactosyl-(1->4)-beta-D-glucosyl-(1<->1)-ceramide => Lactosylceramide. alpha-D-Galactosyl-(1->4)-beta-D-galactosyl-(1->4)-beta-D-glucosyl-(1<->1)-ceramide + H2O <=> D-Galactose + Lactosylceramide (R03618, EC 3.2.1.22). Catalysed by alpha-galactosidase: L3i23_10730.
